A KEGG organism pathway
Organism: Dipodomys spectabilis (banner-tailed kangaroo rat) (Eukaryotes > Animals > Mammals > Rodents)
Genes are placed on KEGG's reference pathway by orthology. The organism may not use every step.

Genes
  Cd46 (122109131): membrane cofactor protein isoform X1 [K04007]
  Cd80 (122098450): T-lymphocyte activation antigen CD80 isoform X1 [K05412]
  Cd86 (122098803): T-lymphocyte activation antigen CD86 isoform X1 [K05413]
  Cxadr (122105549): coxsackievirus and adenovirus receptor isoform X1 [K06788]

The pathway described above: Virion - Adenovirus - Dipodomys spectabilis (banner-tailed kangaroo rat)
KEGG pathway dsp03267
Class: Genetic Information Processing > Information processing in viruses
